Glycolysis in Solanum lycopersicum

Class: Carbohydrate degradation. Proteins placed by automatic annotation (unreviewed entries).

Sub-pathway: D-glyceraldehyde 3-phosphate and glycerone phosphate from D-glucose
Step 1 of 4: hexokinase (EC 2.7.1.1). Genes: HXK3 (Q4PS97), Solyc12g008510.2 (A0A3Q7JRT5)
  a D-hexose + ATP = a D-hexose 6-phosphate + ADP + H(+) [RHEA:22740]
  D-fructose + ATP = D-fructose 6-phosphate + ADP + H(+) [RHEA:16125]
Step 2 of 4: glucose-6-phosphate isomerase (EC 5.3.1.9). Genes: GPI (Q1PCD2), pgi (A0A3Q7G7S9)
  alpha-D-glucose 6-phosphate = beta-D-fructose 6-phosphate [RHEA:11816]
Step 3 of 4: diphosphate--fructose-6-phosphate 1-phosphotransferase (EC 2.7.1.90). Genes: PFP-BETA (A0A3Q7F639)
  beta-D-fructose 6-phosphate + diphosphate = beta-D-fructose 1,6-bisphosphate + phosphate + H(+) [RHEA:13613]
Step 3 of 4: 6-phosphofructokinase (EC 2.7.1.11). Genes: PFK (A0A3Q7FY36), LOC101245938 (A0A3Q7FZY6), LOC101259840 (A0A3Q7G4D7), Solyc04g072605.1 (A0A3Q7G4E3), LOC101266704 (A0A3Q7GAY7), LOC101268752 (A0A3Q7JDG0)
  beta-D-fructose 6-phosphate + ATP = beta-D-fructose 1,6-bisphosphate + ADP + H(+) [RHEA:16109]
Step 4 of 4: fructose-bisphosphate aldolase (EC 4.1.2.13). Genes: Q94FU4, FBA1 (A0A3Q7ETK4), FBA2 (A0A3Q7EYM6), FBA3 (A0A3Q7F980), LOC101264821 (A0A3Q7GAX9), Solyc07g065900.3 (A0A3Q7HG29), FBA7 (A0A3Q7HX95), Solyc10g054380.2 (A0A3Q7IH16), Solyc10g083570.2 (A0A3Q7ILY0), LOC109118742 (A0A3Q7JCF2), Solyc00g017920.1 (A0A494G8Y1)
  beta-D-fructose 1,6-bisphosphate = D-glyceraldehyde 3-phosphate + dihydroxyacetone phosphate [RHEA:14729]

Sub-pathway: pyruvate from D-glyceraldehyde 3-phosphate
Step 2 of 5: phosphoglycerate kinase (EC 2.7.2.3). Genes: Solyc07g066610.3 (A0A3Q7HGJ9)
  (2R)-3-phosphoglycerate + ATP = (2R)-3-phospho-glyceroyl phosphate + ADP [RHEA:14801]
Step 3 of 5: phosphoglycerate mutase (2,3-diphosphoglycerate-dependent) (EC 5.4.2.11); phosphoglycerate mutase (2,3-diphosphoglycerate-independent) (EC 5.4.2.12). Genes: LOC101248497 (A0A3Q7H9K1)
  (2R)-2-phosphoglycerate = (2R)-3-phosphoglycerate [RHEA:15901]
Step 5 of 5: pyruvate kinase (EC 2.7.1.40). Genes: LOC101265671 (A0A3Q7EDU1), LOC101259587 (A0A3Q7ERN2), LOC101250010 (A0A3Q7FW96), Solyc03g007810.3 (A0A3Q7G2Q9), LOC101263236 (A0A3Q7HRF8), LOC101261160 (A0A3Q7I8G1), Solyc10g083720.2 (A0A3Q7IMV7), LOC101248036 (A0A3Q7IT40), Solyc11g007690.2 (A0A3Q7JI81)
  pyruvate + ATP = phosphoenolpyruvate + ADP + H(+) [RHEA:18157]

Not placed at a step:
Other members. Genes: Q42887, HXK4 (Q4PS96), hxk1 (Q8H0Q2), Hxk2 (Q9FR27), Solyc03g114500.3 (A0A3Q7FQG3), LOC101249034 (A0A3Q7FYU5), PFP-ALPHA (A0A3Q7GC67), Solyc06g051930.3 (A0A3Q7GVZ3), Solyc06g076655.1 (A0A3Q7H411), Solyc06g076665.1 (A0A3Q7HXE6), Solyc10g045050.1 (A0A3Q7IFA9), Solyc10g085555.1 (A0A3Q7IN81), Solyc10g085550.2 (A0A3Q7IP06), LOC101256649 (A0A3Q7IYI2), LOC101246811 (A0A3Q7JDF2)
